Photosystem I in Allocoleopsis franciscana PCC 7113

Genome GCF_000317515.1 (Cyanobacteriota); 17 of 17 orthologous groups present.

- PsaA, Photosystem I reaction center subunit A1, PsaA (COG5701): MIC7113_RS02495 (WP_015180600.1, 751 aa)
- PsaB, Photosystem I reaction center subunit A2, PsaB (COG5702): MIC7113_RS02490 (WP_015180598.1, 742 aa)
- PsaC, Photosystem I reaction center iron-sulfur center subunit VII, PsaC (COG5703): MIC7113_RS03910 (WP_015180878.1, 81 aa)
- PsaD, Photosystem I reaction center subunit II, PsaD (COG5704): MIC7113_RS14095 (WP_015182846.1, 141 aa)
- PsaE, Photosystem I reaction center subunit IV, PsaE (COG5705): MIC7113_RS18660 (WP_015183730.1, 114 aa)
- PsaF, Photosystem I reaction center subunit III, PsaF (COG5706): MIC7113_RS03595 (WP_015180819.1, 164 aa)
- PsaI, Photosystem I reaction center subunit VIII, PsaI (COG5707): MIC7113_RS35065 (WP_015185144.1, 38 aa)
- PsaJ, Photosystem I reaction center subunit IX, PsaJ (COG5708): MIC7113_RS34420 (WP_015180818.1, 42 aa)
- PsaK, Photosystem I reaction center subunit X, PsaK (COG5709): MIC7113_RS05470 (WP_015181181.1, 92 aa), MIC7113_RS05475 (WP_015181182.1, 92 aa)
- PsaL, Photosystem I reaction center subunit XI, PsaL (COG5710): MIC7113_RS25795 (WP_015185145.1, 171 aa)
- PsaM, Photosystem I reaction center subunit XII, PsaM (COG5711): MIC7113_RS09645 (WP_015181985.1, 31 aa)
- Ycf4, Photosystem I assembly protein Ycf4 (COG5712): MIC7113_RS27490 (WP_015185467.1, 188 aa)
- Ycf3, Photosystem I assembly protein Ycf3, contains TPR repeats (COG5713): MIC7113_RS02530 (WP_015180607.1, 1216 aa), MIC7113_RS14240 (WP_015182876.1, 173 aa), MIC7113_RS25415 (WP_015185070.1, 951 aa), MIC7113_RS25515 (WP_015185091.1, 880 aa), MIC7113_RS37540 (WP_015181959.1, 1267 aa)
- Ycf37, Photosystem I assembly protein Ycf37, contains TPR repeats (COG5714): MIC7113_RS03580 (WP_041779881.1, 175 aa), MIC7113_RS07175 (WP_015181509.1, 990 aa), MIC7113_RS11610 (WP_015182353.1, 595 aa), MIC7113_RS12610 (WP_226883637.1, 864 aa), MIC7113_RS18580 (WP_015183713.1, 781 aa), MIC7113_RS23420 (WP_015184679.1, 738 aa), MIC7113_RS26615 (WP_315889693.1, 281 aa), MIC7113_RS31405 (WP_015211488.1, 776 aa)
- Ycf33, Photosystem I auxiliary component Ycf33, involved in cyclic electron transport (COG5715): MIC7113_RS04860 (WP_015181056.1, 67 aa)
- LHCA5, Photosystem I light harvesting complex protein, LHCA5/LHCA6/HLI5/Ycf17 family (COG5743): MIC7113_RS09355 (WP_015181929.1, 63 aa), MIC7113_RS13175 (WP_015182659.1, 70 aa), MIC7113_RS14650 (WP_041780065.1, 61 aa), MIC7113_RS19415 (WP_015183872.1, 50 aa), MIC7113_RS25745 (WP_015185134.1, 387 aa), MIC7113_RS25770 (WP_015185139.1, 59 aa), MIC7113_RS25775 (WP_015185140.1, 59 aa), MIC7113_RS37195 (WP_015181046.1, 56 aa)
- PsaX, Photosystem I protein PsaX (COG5745): MIC7113_RS07140 (WP_015181502.1, 47 aa)
